DTTP biosynthesis in Photobacterium lipolyticum

Class: Pyrimidine metabolism. Proteins placed by automatic annotation (unreviewed entries).

Member: thymidylate synthase (EC 2.1.1.45). Genes: thyA (C9I89_14550, A0A2T3MWI7)
  dUMP + (6R)-5,10-methylene-5,6,7,8-tetrahydrofolate = 7,8-dihydrofolate + dTMP [RHEA:12104]
